One subsystem of Path2Models BMID000000140771, a genome-scale metabolic model of Acinetobacter sp. (strain ADP1): 25 reactions and 23 genes.
The model assigns no subsystems; reactions are grouped by the KEGG pathway of their KEGG reaction, so a group may be only a fragment of its pathway. Arrows are two-way because the pipeline did not curate directions.

1. butanoyl-CoA:acetyl-CoA C-butanoyltransferase, EC 2.3.1.155, 2.3.1.16, 2.3.1.9
   CoA + 3-oxohexanoyl-CoA <=> acetyl-CoA(4-) + butanoyl-CoA  (intracellular)
   Genes: ACIAD_RS03195 [ACIAD0694] or ACIAD_RS07195 [ACIAD1569] or ACIAD_RS07400 [ACIAD1612] or ACIAD_RS07780 [ACIAD1689] or ACIAD_RS09100 [ACIAD1977] or ACIAD_RS11425 [ACIAD2516] or ACIAD_RS13495 [ACIAD2988] or fadA [ACIAD0334] or pcaF [ACIAD1706]

2. Hexanoyl-CoA:acetyl-CoA C-acyltransferase, EC 2.3.1.155, 2.3.1.16, 2.3.1.9
   CoA + 3-oxooctanoyl-CoA <=> acetyl-CoA(4-) + hexanoyl-CoA  (intracellular)
   Genes: fadA [ACIAD0334] or pcaF [ACIAD1706]

3. Octanoyl-CoA:acetyl-CoA C-acyltransferase, EC 2.3.1.155, 2.3.1.16, 2.3.1.9
   CoA + 3-oxodecanoyl-CoA <=> acetyl-CoA(4-) + octanoyl-CoA(4-)  (intracellular)
   Genes: fadA [ACIAD0334] or pcaF [ACIAD1706]

4. Decanoyl-CoA:acetyl-CoA C-acyltransferase, EC 2.3.1.155, 2.3.1.16, 2.3.1.9
   CoA + 3-oxolauroyl-CoA <=> acetyl-CoA(4-) + decanoyl-CoA  (intracellular)
   Genes: fadA [ACIAD0334] or pcaF [ACIAD1706]

5. Lauroyl-CoA:acetyl-CoA C-acyltransferase, EC 2.3.1.155, 2.3.1.16, 2.3.1.9
   CoA + 3-oxotetradecanoyl-CoA <=> acetyl-CoA(4-) + lauroyl-CoA(4-)  (intracellular)
   Genes: fadA [ACIAD0334] or pcaF [ACIAD1706]

6. myristoyl-CoA:acetylCoA C-myristoyltransferase, EC 2.3.1.155, 2.3.1.16, 2.3.1.9
   CoA + 3-oxopalmitoyl-CoA(4-) <=> acetyl-CoA(4-) + myristoyl-CoA(4-)  (intracellular)
   Genes: fadA [ACIAD0334] or pcaF [ACIAD1706]

7. trans-Tetradec-2-enoyl-CoA reductase, EC 1.3.1.38, 1.3.1.8
   H(+) + NADPH + trans-tetradec-2-enoyl-CoA <=> myristoyl-CoA(4-) + NADP(+)  (intracellular)
   Genes: ACIAD_RS07180 [ACIAD1566] or ACIAD_RS07945 [ACIAD1723] or ACIAD_RS10200 [ACIAD2226] or ACIAD_RS10420 [ACIAD2277] or ACIAD_RS14455 [ACIAD3191]

8. hexadecanoyl-CoA:NADP+ trans-2-oxidoreductase, EC 1.3.1.38, 1.3.1.8
   H(+) + (E)-hexadec-2-enoyl-CoA + NADPH <=> NADP(+) + palmitoyl-CoA  (intracellular)
   Genes: ACIAD_RS07180 [ACIAD1566] or ACIAD_RS07945 [ACIAD1723] or ACIAD_RS10200 [ACIAD2226] or ACIAD_RS10420 [ACIAD2277] or ACIAD_RS14455 [ACIAD3191]

9. trans-Dodec-2-enoyl-CoA reductase, EC 1.3.1.38, 1.3.1.8
   H(+) + NADPH + trans-dodec-2-enoyl-CoA(4-) <=> lauroyl-CoA(4-) + NADP(+)  (intracellular)
   Genes: ACIAD_RS07180 [ACIAD1566] or ACIAD_RS07945 [ACIAD1723] or ACIAD_RS10200 [ACIAD2226] or ACIAD_RS10420 [ACIAD2277] or ACIAD_RS14455 [ACIAD3191]

10. trans-Dec-2-enoyl-CoA reductase, EC 1.3.1.38, 1.3.1.8
   H(+) + trans-dec-2-enoyl-CoA + NADPH <=> decanoyl-CoA + NADP(+)  (intracellular)
   Genes: ACIAD_RS07180 [ACIAD1566] or ACIAD_RS07945 [ACIAD1723] or ACIAD_RS10200 [ACIAD2226] or ACIAD_RS10420 [ACIAD2277] or ACIAD_RS14455 [ACIAD3191]

11. trans-Oct-2-enoyl-CoA reductase, EC 1.3.1.38, 1.3.1.8
   H(+) + NADPH + trans-oct-2-enoyl-CoA <=> octanoyl-CoA(4-) + NADP(+)  (intracellular)
   Genes: ACIAD_RS07180 [ACIAD1566] or ACIAD_RS07945 [ACIAD1723] or ACIAD_RS10200 [ACIAD2226] or ACIAD_RS10420 [ACIAD2277] or ACIAD_RS14455 [ACIAD3191]

12. trans-Hex-2-enoyl-CoA reductase, EC 1.3.1.38, 1.3.1.8
   H(+) + NADPH + trans-hex-2-enoyl-CoA <=> NADP(+) + hexanoyl-CoA  (intracellular)
   Genes: ACIAD_RS07180 [ACIAD1566] or ACIAD_RS07945 [ACIAD1723] or ACIAD_RS10200 [ACIAD2226] or ACIAD_RS10420 [ACIAD2277] or ACIAD_RS14455 [ACIAD3191]

13. Palmitoyl-CoA hydrolase, EC 3.1.2.2, 3.1.2.22
   H2O + palmitoyl-CoA <=> H(+) + palmitate + CoA  (intracellular)
   Genes: ACIAD_RS14185 [ACIAD3139] or ACIAD_RS14650 [ACIAD3231] or ACIAD_RS04870 [ACIAD1057] or ACIAD_RS01110 [ACIAD0235] or ACIAD_RS07210 [ACIAD1572] or MetaCyc_GJVV_965_MONOMER

14. (S)-hydroxyhexanoyl-CoA:NAD+ oxidoreductase, EC 1.1.1.211, 1.1.1.35
   H(+) + NADH(2-) + 3-oxohexanoyl-CoA <=> (S)-3-hydroxyhexanoyl-CoA + NAD(+)  (intracellular)
   Genes: fadB [ACIAD0335] or ACIAD_RS13500 [ACIAD2989]

15. (S)-Hydroxyhexanoyl-CoA hydro-lyase, EC 4.2.1.-, 4.2.1.17, 4.2.1.74
   H2O + trans-hex-2-enoyl-CoA <=> (S)-3-hydroxyhexanoyl-CoA  (intracellular)
   Genes: fadB [ACIAD0335] or ACIAD_RS07380 [ACIAD1608] or ACIAD_RS13500 [ACIAD2989]

16. (S)-hydroxyoctanoyl-CoA:NAD+ oxidoreductase, EC 1.1.1.211, 1.1.1.35
   H(+) + NADH(2-) + 3-oxooctanoyl-CoA <=> (S)-3-hydroxyoctanoyl-CoA + NAD(+)  (intracellular)
   Genes: fadB [ACIAD0335] or ACIAD_RS13500 [ACIAD2989]

17. (S)-Hydroxyoctanoyl-CoA hydro-lyase, EC 4.2.1.17, 4.2.1.74
   H2O + trans-oct-2-enoyl-CoA <=> (S)-3-hydroxyoctanoyl-CoA  (intracellular)
   Genes: fadB [ACIAD0335] or ACIAD_RS07380 [ACIAD1608] or ACIAD_RS13500 [ACIAD2989]

18. (S)-hydroxydecanoyl-CoA:NAD+ oxidoreductase, EC 1.1.1.211, 1.1.1.35
   H(+) + NADH(2-) + 3-oxodecanoyl-CoA <=> (S)-3-hydroxydecanoyl-CoA + NAD(+)  (intracellular)
   Genes: fadB [ACIAD0335] or ACIAD_RS13500 [ACIAD2989]

19. (S)-Hydroxydecanoyl-CoA hydro-lyase, EC 4.2.1.17, 4.2.1.74
   H2O + trans-dec-2-enoyl-CoA <=> (S)-3-hydroxydecanoyl-CoA  (intracellular)
   Genes: fadB [ACIAD0335] or ACIAD_RS07380 [ACIAD1608] or ACIAD_RS13500 [ACIAD2989]

20. (S)-3-hydroxydodecanoyl-CoA:NAD+ oxidoreductase, EC 1.1.1.211, 1.1.1.35
   H(+) + NADH(2-) + 3-oxolauroyl-CoA <=> (S)-3-hydroxylauroyl-CoA + NAD(+)  (intracellular)
   Genes: fadB [ACIAD0335] or ACIAD_RS13500 [ACIAD2989]

21. (S)-3-Hydroxydodecanoyl-CoA hydro-lyase, EC 4.2.1.17, 4.2.1.74
   H2O + trans-dodec-2-enoyl-CoA(4-) <=> (S)-3-hydroxylauroyl-CoA  (intracellular)
   Genes: fadB [ACIAD0335] or ACIAD_RS07380 [ACIAD1608] or ACIAD_RS13500 [ACIAD2989]

22. (S)-3-Hydroxytetradecanoyl-CoA:NAD+ oxidoreductase, EC 1.1.1.211, 1.1.1.35
   H(+) + NADH(2-) + 3-oxotetradecanoyl-CoA <=> (S)-3-hydroxytetradecanoyl-CoA + NAD(+)  (intracellular)
   Genes: fadB [ACIAD0335] or ACIAD_RS13500 [ACIAD2989]

23. (S)-3-Hydroxytetradecanoyl-CoA hydro-lyase, EC 4.2.1.17, 4.2.1.74
   H2O + trans-tetradec-2-enoyl-CoA <=> (S)-3-hydroxytetradecanoyl-CoA  (intracellular)
   Genes: fadB [ACIAD0335] or ACIAD_RS07380 [ACIAD1608] or ACIAD_RS13500 [ACIAD2989]

24. (S)-3-Hydroxyhexadecanoyl-CoA:NAD+ oxidoreductase, EC 1.1.1.211, 1.1.1.35
   H(+) + NADH(2-) + 3-oxopalmitoyl-CoA(4-) <=> NAD(+) + (S)-3-hydroxypalmitoyl-CoA  (intracellular)
   Genes: fadB [ACIAD0335] or ACIAD_RS13500 [ACIAD2989]

25. (S)-3-Hydroxyhexadecanoyl-CoA hydro-lyase, EC 4.2.1.17, 4.2.1.74
   H2O + (E)-hexadec-2-enoyl-CoA <=> (S)-3-hydroxypalmitoyl-CoA  (intracellular)
   Genes: fadB [ACIAD0335] or ACIAD_RS07380 [ACIAD1608] or ACIAD_RS13500 [ACIAD2989]

Subsystem: Fatty acid elongation